Organism: Zea mays CML333
Source: MaizeGDB_E2P2_CML333 E2P2 pathway table (computationally predicted pathway/genome database)

Steps:
1. GDP-α-D-mannose => GDP-4-dehydro-α-D-rhamnose + H2O (EC 4.2.1.47)
   enzyme: GDP-mannose 4,6-dehydratase, encoded by Zm00026ab273280, Zm00026ab380820
2. GDP-4-dehydro-α-D-rhamnose => GDP-4-dehydro-6-deoxy-β-L-galactose (EC 5)
   no enzyme is linked to this step in the database
3. GDP-4-dehydro-6-deoxy-β-L-galactose + NADPH + H+ => GDP-β-L-fucose + NADP+ (EC 1)
   no enzyme is linked to this step in the database

Genes (2): Zm00026ab273280, Zm00026ab380820

This is the pathway GDP-L-fucose biosynthesis I (from GDP-D-mannose)

Identifier: PWY-66
Synonyms: GDP-L-fucose biosynthesis I (de novo synthesis)
Pathway class: GDP-sugar Biosynthesis
Linked pathways: GDP-α-D-mannose -> GDP-mannose biosynthesis; GDP-α-D-mannose -> GDP-mannose biosynthesis
Evidence in the reference record: experimental

Summary (from the reference record of this pathway):
General Information: L-Fucose is an important monosaccharide found in a diverse array of organisms. It is a carbohydrate component of bacterial lipopolysaccharides, mammalian and plant glycoproteins (such as the human antigenic glycoproteins or glycolipids of erythrocyte membranes) and various plant cell wall polysaccharides. It is found in xyloglucans and rhamnogalacturonans I and II. Fucosylation is performed by fucosyltransferases which require the activated form GDP-L-fucose (GDP-Fuc) as the donor substrate. The formation of UDP-Fuc occurs via two routes: a) a de novo synthesis route from GDP-D-mannose (this pathway), and b) a salvage pathway leading to the formation of UDP-Fuc from free L-fucose (GDP-L-fucose biosynthesis II (from L-fucose)). Key Notes on the Enzymes: The de novo synthesis of GDP-Fuc from GDP-D-mannose (GDP-Man) comprises three catalytic steps, a 4,6-dehydration, a 3,5-epimerization, and a 4-reduction. The first reaction step is catalyzed by GDP-D-mannose-4,6-dehydratase which involved the formation of the intermediate GDP-4-keto-6-deoxy-D-mannose. In Arabidopsis, the MUR1 encodes a protein which was shown to possess this catalytic activity. In Arabidopsis, E.coli and humans, the second and third reactions steps have been shown to be catalyzed by a single bifunctional polypeptide: GDP-4-keto-6-deoxymannose-3,5-epimerase-4-reductase [PMID 12881408, 9525924, 8910301]. The coexpression of Arabidopsis thaliana MUR1 and GER1 (encoding for GDP-4-keto-6-deoxymannose-3,5-epimerase-4-reductase) genes in yeast cells led to the production of GDP-Fuc from GDP-Man [PMID 12881408].
